Pathway: Fanconi anemia pathway - Kwoniella pini
KEGG pathway kpin03460
Organism: Kwoniella pini (Eukaryotes > Fungi > Basidiomycetes > Tremellomycetes)
The steps and any description are KEGG's general ones. This genome's genes are matched to them by orthology.
Class: Genetic Information Processing > Replication and repair

The Fanconi anemia pathway is required for the efficient repair of damaged DNA, especially interstrand cross-links (ICLs). DNA ICL is directly recognized by FANCM and associated proteins, that recruit the FA core complex. The FA core complex monoubiquitinates FANCD2 and FANCI. The monoubiquitinated FANCD2/FANCI becomes an active form and interacts with a series of DNA repair proteins and facilitates downstream repair pathways. Fanconi anemia is caused by mutations in one of at least 13 FA genes and is characterized by congenital growth abnormalities, bone marrow failure and cancer predisposition.

## Interactions and regulation (reference wiring, genes placed by orthology)
- Key: -> activation, -| inhibition, => induced expression, =| repressed expression, --- binding, -+- dissociation, ..> indirect effect, -/- lost interaction, ... state change.
- I206_106009 -> I206_105480
- the complex of I206_100375/I206_103534 + I206_105439 + I206_101841 --- I206_104626/I206_104879/I206_103383
- I206_107684 -> I206_104065
- I206_107684 -> I206_100474/I206_106588
- I206_100049 -> the complex of I206_105646 + I206_100218

## Genes
- I206_105480 (30171986): (RefSeq) uncharacterized protein [K06640; EC 2.7.11.1]
- I206_106009 (30173201): (RefSeq) uncharacterized protein [K11137]
- I206_105056 (30170965): (RefSeq) uncharacterized protein [K15361]
- I206_107684 (30174388): (RefSeq) uncharacterized protein [K08775]
- I206_104065 (30172728): (RefSeq) uncharacterized protein [K10870]
- I206_100474 (30169224): (RefSeq) uncharacterized protein [K04482]
- I206_106588 (30175890): (RefSeq) DNA repair protein RAD51 [K04482]
- I206_100049 (30176233): (RefSeq) uncharacterized protein [K15363; EC 3.1.21.-, 3.1.4.1]
- I206_105646 (30171823): (RefSeq) uncharacterized protein [K08734]
- I206_100218 (30169476): (RefSeq) uncharacterized protein [K10858]
- I206_104166 (30172628): (RefSeq) uncharacterized protein [K03515; EC 2.7.7.-]
- I206_103319 (30170044): (RefSeq) uncharacterized protein [K02350; EC 2.7.7.7]
- I206_105555 (30171911): (RefSeq) uncharacterized protein [K03509; EC 2.7.7.7]
- I206_104102 (30172691): (RefSeq) uncharacterized protein [K03511; EC 2.7.7.7]
- I206_105439 (30172024): (RefSeq) uncharacterized protein [K10990]
- I206_101841 (30175438): (RefSeq) uncharacterized protein [K03165; EC 5.6.2.1]
- I206_100375 (30169319): (RefSeq) uncharacterized protein [K10901; EC 5.6.2.4]
- I206_103534 (30169831): (RefSeq) uncharacterized protein [K10901; EC 5.6.2.4]
- I206_104626 (30170530): (RefSeq) uncharacterized protein [K07466]
- I206_104879 (30170788): (RefSeq) uncharacterized protein [K10739]
- I206_103383 (30169981): (RefSeq) uncharacterized protein [K10740]
- I206_103239 (30170124): (RefSeq) uncharacterized protein [K08991; EC 3.1.22.-]
- I206_100683 (30169011): (RefSeq) uncharacterized protein [K10882; EC 3.1.22.-]
- I206_102910 (30171630): (RefSeq) uncharacterized protein [K10848; EC 3.1.-.-]
- I206_106851 (30173972): (RefSeq) uncharacterized protein [K10849]
- I206_104087 (30172705): (RefSeq) uncharacterized protein [K15078; EC 3.6.1.-]
